N(7)-methylguanine-tRNA biosynthesis in Micromonospora inaquosa

Class: tRNA modification. Proteins placed by automatic annotation (unreviewed entries).

Member: tRNA (guanine(46)-N(7))-methyltransferase (EC 2.1.1.33). Genes: trmB (DLJ59_22980, A0A3N9WGJ2)
  guanosine(46) in tRNA + S-adenosyl-L-methionine = N(7)-methylguanosine(46) in tRNA + S-adenosyl-L-homocysteine [RHEA:42708]
